A KEGG organism pathway
Organism: Podospora pseudocomata (Eukaryotes > Fungi > Ascomycetes > Sordariomycetes)
Genes are placed on KEGG's reference pathway by orthology. The organism may not use every step.

Reactions
- Phosphatidylcholine => Linoleate. Phosphatidylcholine + H2O <=> 1-Acyl-sn-glycero-3-phosphocholine + Linoleate (R07064, EC 3.1.1.4). Catalysed by TAG lipase / steryl ester hydrolase / phospholipase A2 / LPA acyltransferase: TGL5 (87910812); cytosolic phospholipase A2: QC762_304760 (87908680).
- Linoleate => 8(R)-HPODE. Linoleate + Oxygen <=> 8(R)-HPODE (R07061, EC 1.13.11.60). Catalysed by linoleate 8R-lipoxygenase / 9,12-octadecadienoate 8-hydroperoxide 8R-isomerase: QC762_104690 (87904771).
- 8(R)-HPODE <=> 5S,8R-DiHODE (R09905, EC 5.4.4.5). Catalysed by linoleate 8R-lipoxygenase / 9,12-octadecadienoate 8-hydroperoxide 8R-isomerase: QC762_104690.
- Linoleate => (8E,10R,12Z)-10-Hydroperoxy-8,12-octadecadienoate. Linoleate + Oxygen <=> (8E,10R,12Z)-10-Hydroperoxy-8,12-octadecadienoate (R09811, EC 1.13.11.62). Catalysed by linoleate 10R-lipoxygenase: QC762_501240 (87910458).

This pathway is Linoleic acid metabolism - Podospora pseudocomata.
KEGG pathway ppsd00591
Class: Metabolism > Lipid metabolism
